Predicted complex C22orf39-TNNC1
Organism: Homo sapiens
Complex Portal accession: CPX-19142

Components:
- TNNC1 (Troponin C, slow skeletal and cardiac muscles, UniProt P63316)
- C22orf39 (Synaptic plasticity regulator PANTS, UniProt Q6P5X5)

hu.MAP: huMAP3_07599.1
Evidence: machine learning method evidence used in automatic assertion (ECO:0008004)